Nucleotide Metabolism in Methylocapsa aurea KYG T
Subsystem of EMBL GEMs Methylocapsa aurea KYG T, a genome-scale metabolic model of Methylocapsa aurea KYG T. It holds 3 reactions and 3 genes.
The model file names no subsystems; reactions are grouped by the subsystem or pathway that their identifiers have in BiGG, VMH, KEGG or MetaCyc, so a group may be only a fragment of its pathway.

1. Adenylate kinase (Inorganic triphosphate) (ADK2), EC 2.7.4.3
   AMP + Inorganic triphosphate <-> ADP + Diphosphate  (cytosol)
   Genes: WP_036257536.1

2. CTP synthase  NH3 (CTPS1), EC 6.3.4.2
   ATP + Ammonium + UTP -> ADP + CTP + 2 H+ + Phosphate  (cytosol)
   Genes: WP_036257369.1

3. 5-Methylcytosine aminohydrolase (MCSNAH), EC 3.5.4.1
   H+ + H2O + 5-Methylcytosine <-> Ammonium + Thymine  (cytosol)
   Genes: WP_036264253.1